Organism: Medicago truncatula
Source: MapMan bin assignment (PLAZA 5.0)

Genes assigned to this bin (1):
- Medtr1g090773

MapMan bin: External stimuli response > virus > virus infection > resistance factor (BTR1)
Identifier: 26.11.3.2
Parent bin: External stimuli response > virus > virus infection
